Pathway: Streptomycin biosynthesis - Rhodophyticola sp. CCM32
KEGG pathway boo00521
Organism: Rhodophyticola sp. CCM32 (Prokaryotes > Bacteria > Alphaproteobacteria > Rhodophyticola)
Projected from a reference pathway through KEGG orthologs, so not all of it need apply to this organism.
Class: Metabolism > Biosynthesis of other secondary metabolites

Streptomycin is an aminocyclitol-aminoglycoside antibiotic produced by Streptomyces griseus. Streptomycin consists of aminocyclitol (streptidine), 6-deoxyhexose (streptose), and N-methyl-L-glucosamine moieties, which are formed by independent biosynthetic pathways. All of the moieties are derived from D-glucose. The streptidine moiety is synthesized via myo-inositol, which is then oxidized at C-1 and transaminated to give scyllo-inosamine. After phosphorylation, the compound is transamidinated by arginine. The same procedure is repeated at the C-3 position. The streptose moiety is made from D-glucose via a dTDP-glucose pathway. The exact biosynthetic route for the N-methyl-L-glucosamine moiety is unknown, though the biosynthetic gene cluster have been proposed.

## dTDP-L-Rha biosynthesis, Glc-1P => dTDP-L-Rha (module M00793, complete in this genome)
(1) D-Glucose 1-phosphate => dTDP-glucose. dTTP + D-Glucose 1-phosphate <=> Diphosphate + dTDP-glucose (R02328, EC 2.7.7.24). Catalysed by glucose-1-phosphate thymidylyltransferase: rfbA (E2K80_15690).
(2) dTDP-glucose => dTDP-4-oxo-6-deoxy-D-glucose. dTDP-glucose <=> dTDP-4-oxo-6-deoxy-D-glucose + H2O (R06513, EC 4.2.1.46). Catalysed by dTDP-glucose 4,6-dehydratase: rfbB (E2K80_15700).
(3) dTDP-4-oxo-6-deoxy-D-glucose <=> dTDP-4-dehydro-beta-L-rhamnose (R06514, EC 5.1.3.13). Catalysed by dTDP-4-dehydrorhamnose 3,5-epimerase: rfbC (E2K80_15705).
(4) dTDP-4-dehydro-beta-L-rhamnose => dTDP-L-rhamnose. dTDP-L-rhamnose + NADP+ <=> dTDP-4-dehydro-beta-L-rhamnose + NADPH + H+ (R02777, EC 1.1.1.133). Catalysed by dTDP-4-dehydrorhamnose reductase: rfbD (E2K80_15695).

## Further reactions
  D-Glucose 1-phosphate <=> D-Glucose 6-phosphate (R08639, EC 5.4.2.2). Catalysed by phosphomannomutase / phosphoglucomutase: E2K80_18445.
  1D-myo-Inositol 3-phosphate => myo-Inositol. 1D-myo-Inositol 3-phosphate + H2O <=> myo-Inositol + Orthophosphate (R01187, EC 3.1.3.25). Catalysed by myo-inositol-1(or 4)-monophosphatase: E2K80_10050, E2K80_14750.
  D-Glucose => D-Glucose 6-phosphate. ATP + D-Glucose <=> ADP + D-Glucose 6-phosphate (R00299, EC 2.7.1.2). Catalysed by glucokinase: E2K80_07740.

## Modules complete in this genome
  dTDP-L-Rha biosynthesis, Glc-1P => dTDP-L-Rha (M00793)
